Biotin metabolism - Pseudomonas phoenicis 1P02AnB
KEGG pathway pphz00780
Organism: Pseudomonas phoenicis 1P02AnB
The steps and any description are KEGG's general ones. This genome's genes are matched to them by orthology.
Only part of this genome's gene assignments is listed here.
Class: Metabolism > Metabolism of cofactors and vitamins

Biotin (vitamin H or vitamin B7) is the essential cofactor of biotin-dependent carboxylases, such as pyruvate carboxylase and acetyl-CoA carboxylase. Mammals cannot synthesize biotin, while in bacteria, fungi, and plants it is synthesized from pimelate thioester through different pathways. In E. coli and many organisms, pimelate thioester is derived from malonyl-ACP. The pathway starts with the methylation to malonyl-ACP methyl ester, followed by the fatty acid chain elongation cycle to form pimeloyl-ACP methyl ester, which is then demethylated to form pimeloyl-ACP. Pimeloyl-ACP is converted to biotin through the final four steps in the biotin bicyclic ring assembly, which are conserved among biotin-producing organisms. In B. subtilis, biotin is derived from pimeloyl-ACP formed by oxidative cleavage of long-chain acyl-ACPs. Some bacteria synthesize biotin from pimeloyl-CoA derived from pimelate. Biotin is covalently attached to biotin-dependent carboxylase by biotin protein ligase, also known as holocarboxylase synthase in mammals, to form an active holocarboxylase. After degradation of the biotinylated carboxylase into biocytin, it is further degraded by biotinidase to release free biotin, which is recycled in holocarboxylase synthesis. Biotin is catabolized by beta-oxidation of the valeric acid side chain or oxidation of sulfur in the heterocyclic ring.

Reactions:
* Malonyl-[acp] methyl ester => 3-Ketoglutaryl-[acp] methyl ester. Malonyl-[acp] methyl ester + Malonyl-[acyl-carrier protein] <=> 3-Ketoglutaryl-[acp] methyl ester + CO2 + Acyl-carrier protein (R10115, EC 2.3.1.179, 2.3.1.41). Catalysed by 3-oxoacyl-[acyl-carrier-protein] synthase I: fabB (AA0Z93_16275); 3-oxoacyl-[acyl-carrier-protein] synthase II: fabF (AA0Z93_15445).
* Glutaryl-[acp] methyl ester => 3-Ketopimeloyl-[acp] methyl ester. Glutaryl-[acp] methyl ester + Malonyl-[acyl-carrier protein] <=> 3-Ketopimeloyl-[acp] methyl ester + CO2 + Acyl-carrier protein (R10119, EC 2.3.1.179, 2.3.1.41). Catalysed by 3-oxoacyl-[acyl-carrier-protein] synthase I: fabB; 3-oxoacyl-[acyl-carrier-protein] synthase II: fabF.
